DTMP biosynthesis via salvage pathway in Jannaschia donghaensis

Class: Pyrimidine metabolism. Proteins placed by automatic annotation (unreviewed entries).

Sub-pathway: dTMP from thymine
Step 1 of 2: thymidine phosphorylase (EC 2.4.2.4); pyrimidine-nucleoside phosphorylase (EC 2.4.2.2). Genes: deoA (JDO7802_03150, A0A0M6YL74)
  thymidine + phosphate = 2-deoxy-alpha-D-ribose 1-phosphate + thymine [RHEA:16037]
